# Protein translocation > nucleus > nucleocytoplasmic transport > nuclear pore complex (NPC) > outer ring > scaffold nucleoporin (NUP75/85)

Organism: Petunia axillaris
Source: MapMan bin assignment (PLAZA 5.0)

Genes assigned to this bin (1):
- Peaxi162Scf00227g00812

Identifier: 23.5.1.1.1.5
Parent bin: Protein translocation > nucleus > nucleocytoplasmic transport > nuclear pore complex (NPC) > outer ring
